Assembly of pre-replication complex

Organism: Asparagus officinalis
Source: Plant Reactome R-AOF-9640882

Inferred computationally, by protein orthology, from the curated rice pathway; names of forms and residue numbers follow that pathway's proteins.

Parent pathway: G1/S transition

Steps (the source gives no order; links and order are inferred where one step's product is used by another):

Step 1. Binding of ORC at replication origin
Inputs: ATP + ORC1-6 + origin of replication
Outputs: Origin of replication:ORC1-6
Location: nucleoplasm
Where:
  ORC1-6 = complex of Ghost homologue of ORC1, LOC109827824, LOC109826168, LOC109842942, LOC109834149, Homologues of ORC6
  Homologues of ORC6 = any of LOC109850477, LOC109850716
  Origin of replication:ORC1-6 = complex of ORC1-6, origin of replication
Followed by: step 2

Step 2. Recruitment of Cdc6 and CDT1
Inputs: Homologues of CDT1 + LOC109829764 + Origin of replication:ORC1-6
Outputs: ORC:origin:CDT1:Cdc6
Location: nucleoplasm
Where:
  Homologues of CDT1 = any of LOC109850348, LOC109837518
  ORC:origin:CDT1:Cdc6 = complex of Homologues of CDT1, LOC109829764, Origin of replication:ORC1-6
Followed by: step 3

Step 3. Loading of MCM2-7
Inputs: MCM2-7 + ATP + ORC:origin:CDT1:Cdc6
Outputs: ADP + Pre-RC + Homologues of CDT1
Location: nucleoplasm
Where:
  MCM2-7 = complex of LOC109824412, LOC109849440, LOC109840691, Ghost homologue of MCM5, LOC109828194, LOC109828979
  Pre-RC = complex of 2 MCM2-7, ORC1-6, LOC109829764
Followed by: step 2
Leads on, in another pathway, to: Displacement of CDC6 from pre-replication complex (in Activation of pre-replication complex); MCM2-7 mediated fork unwinding (in DNA replication Initiation)

Genes (14): LOC109824412, LOC109826168, LOC109827824, LOC109828194, LOC109828979, LOC109829764, LOC109834149, LOC109837518, LOC109840691, LOC109842942, LOC109849440, LOC109850348, LOC109850477, LOC109850716